Biotin biosynthesis in Chitinivorax tropicus

Class: Cofactor biosynthesis. Proteins placed by automatic annotation (unreviewed entries).

Sub-pathway: 7,8-diaminononanoate from 8-amino-7-oxononanoate (SAM route)
Step 1 of 1: adenosylmethionine--8-amino-7-oxononanoate transaminase (EC 2.6.1.62). Genes: bioA (HNQ59_001387, A0A840MMY4)
  (8S)-8-amino-7-oxononanoate + S-adenosyl-L-methionine = S-adenosyl-4-methylsulfanyl-2-oxobutanoate + (7R,8S)-7,8-diammoniononanoate [RHEA:16861]

Sub-pathway: biotin from 7,8-diaminononanoate
Step 1 of 2: dethiobiotin synthase (EC 6.3.3.3). Genes: bioD (HNQ59_001472, A0A840MML6)
  (7R,8S)-7,8-diammoniononanoate + CO2 + ATP = (4R,5S)-dethiobiotin + ADP + phosphate + 3 H(+) [RHEA:15805]
Step 2 of 2: biotin synthase (EC 2.8.1.6). Genes: bioB (HNQ59_001467, A0A840MN57)
  (4R,5S)-dethiobiotin + (sulfur carrier)-SH + 2 reduced [2Fe-2S]-[ferredoxin] + 2 S-adenosyl-L-methionine = (sulfur carrier)-H + biotin + 2 5'-deoxyadenosine + 2 L-methionine + 2 oxidized [2Fe-2S]-[ferredoxin] [RHEA:22060]

Not placed at a step:
Member: malonyl-[acyl-carrier protein] O-methyltransferase (EC 2.1.1.197). Genes: bioC (HNQ59_001471, A0A840MNV7)
  malonyl-[ACP] + S-adenosyl-L-methionine = malonyl-[ACP] methyl ester + S-adenosyl-L-homocysteine [RHEA:17105]
Member: 8-amino-7-oxononanoate synthase (EC 2.3.1.47). Genes: bioF (HNQ59_001468, A0A840MPS7)
  6-carboxyhexanoyl-[ACP] + L-alanine + H(+) = (8S)-8-amino-7-oxononanoate + holo-[ACP] + CO2 [RHEA:42288]
Member: pimeloyl-[acyl-carrier protein] methyl ester esterase (EC 3.1.1.85). Genes: bioH (HNQ59_001470, A0A840ML07)
  6-carboxyhexanoyl-[ACP] methyl ester + H2O = 6-carboxyhexanoyl-[ACP] + methanol + H(+) [RHEA:42700]
